RNA biosynthesis > transcriptional regulation > transcription factor (ELF3)
Brassica oleracea, MapMan bin assignment (PLAZA 5.0)

Identifier: 15.5.27
Parent bin: RNA biosynthesis > transcriptional regulation

Genes assigned to this bin (6):
- BolC1t04237H
- BolC3t17447H
- BolC3t17448H
- BolC4t27116H
- BolC5t32947H
- BolC8t51413H
